# Solute transport > primary active transport > V-type ATPase complex > membrane V0 subcomplex > subunit d

Organism: Oryza sativa ssp. japonica
Source: MapMan bin assignment (PLAZA 5.0)

Genes assigned to this bin (1):
- LOC4327660 (probable V-type proton ATPase subunit d)

Identifier: 24.1.1.1.3
Parent bin: Solute transport > primary active transport > V-type ATPase complex > membrane V0 subcomplex
